(R)-pantothenate biosynthesis in Cryobacterium gelidum

Class: Cofactor biosynthesis. Proteins placed by automatic annotation (unreviewed entries).

Sub-pathway: (R)-pantoate from 3-methyl-2-oxobutanoate
Step 1 of 2: 3-methyl-2-oxobutanoate hydroxymethyltransferase (EC 2.1.2.11). Genes: panB (E3T50_03265, A0A4R9AZG3)
  (6R)-5,10-methylene-5,6,7,8-tetrahydrofolate + 3-methyl-2-oxobutanoate + H2O = 2-dehydropantoate + (6S)-5,6,7,8-tetrahydrofolate [RHEA:11824]
Step 2 of 2: 2-dehydropantoate 2-reductase (EC 1.1.1.169). Genes: E3T50_02110 (A0A4R9B187)
  (R)-pantoate + NADP(+) = 2-dehydropantoate + NADPH + H(+) [RHEA:16233]

Sub-pathway: (R)-pantothenate from (R)-pantoate and beta-alanine
Step 1 of 1: pantoate--beta-alanine ligase (AMP-forming) (EC 6.3.2.1). Genes: panC (E3T50_15810, A0A4R9APE2)
  (R)-pantoate + beta-alanine + ATP = (R)-pantothenate + AMP + diphosphate + H(+) [RHEA:10912]
